Pathway: Pyruvate metabolism - Melaminivora jejuensis
KEGG pathway mje00620
Organism: Melaminivora jejuensis (Prokaryotes > Bacteria > Betaproteobacteria > Melaminivora)
Derived from the reference map by orthology, which does not show that the pathway is active here.
Class: Metabolism > Carbohydrate metabolism

Pyruvate oxidation, pyruvate => acetyl-CoA (module M00307, complete in this genome)
(1) Pyruvate + Thiamin diphosphate => 2-(alpha-Hydroxyethyl)thiamine diphosphate. Pyruvate + Thiamin diphosphate <=> 2-(alpha-Hydroxyethyl)thiamine diphosphate + CO2 (R00014, EC 1.2.4.1). Catalysed by pyruvate dehydrogenase E1 component: aceE (LVC68_07860).
(2) 2-(alpha-Hydroxyethyl)thiamine diphosphate + Enzyme N6-(lipoyl)lysine <=> [Dihydrolipoyllysine-residue acetyltransferase] S-acetyldihydrolipoyllysine + Thiamin diphosphate (R03270, EC 1.2.4.1). Catalysed by pyruvate dehydrogenase E1 component: aceE.
(3) [Dihydrolipoyllysine-residue acetyltransferase] S-acetyldihydrolipoyllysine <=> Acetyl-CoA + Enzyme N6-(dihydrolipoyl)lysine. Acetyl-CoA + Enzyme N6-(dihydrolipoyl)lysine <=> CoA + [Dihydrolipoyllysine-residue acetyltransferase] S-acetyldihydrolipoyllysine (R02569, EC 2.3.1.12). Catalysed by pyruvate dehydrogenase E2 component (dihydrolipoyllysine-residue acetyltransferase): aceF (LVC68_07865).
  Alternative to steps 1-3: Pyruvate => Acetyl-CoA. Pyruvate + CoA + NAD+ <=> Acetyl-CoA + CO2 + NADH + H+ (R00209, EC 1.2.1.104). Catalysed by pyruvate dehydrogenase E1 component: aceE; dihydrolipoyl dehydrogenase: lpdA (LVC68_06950), lpdA (LVC68_07870), LVC68_10110, lpdA (LVC68_14605); pyruvate dehydrogenase E2 component (dihydrolipoyllysine-residue acetyltransferase): aceF.
(4) Enzyme N6-(dihydrolipoyl)lysine <=> Enzyme N6-(lipoyl)lysine. Enzyme N6-(dihydrolipoyl)lysine + NAD+ <=> Enzyme N6-(lipoyl)lysine + NADH + H+ (R07618, EC 1.8.1.4). Catalysed by dihydrolipoyl dehydrogenase: lpdA, LVC68_10110.

Phosphate acetyltransferase-acetate kinase pathway, acetyl-CoA => acetate (module M00579, complete in this genome)
(1) Acetyl-CoA <=> Acetyl phosphate. Acetyl-CoA + Orthophosphate <=> CoA + Acetyl phosphate (R00230, EC 2.3.1.8). Catalysed by phosphate acetyltransferase: LVC68_02340.
(2) Acetyl phosphate <=> Acetate. ATP + Acetate <=> ADP + Acetyl phosphate (R00315, EC 2.7.2.1). Catalysed by acetate kinase: LVC68_02345.

CAM (Crassulacean acid metabolism), dark (module M00168, complete in this genome)
(1) Phosphoenolpyruvate + CO2 => Oxaloacetate. Orthophosphate + Oxaloacetate <=> H2O + Phosphoenolpyruvate + CO2 (R00345, EC 4.1.1.31). Catalysed by phosphoenolpyruvate carboxylase: ppc (LVC68_12880).
(2) Oxaloacetate <=> (S)-Malate. (S)-Malate + NAD+ <=> Oxaloacetate + NADH + H+ (R00342, EC 1.1.1.37). Catalysed by malate dehydrogenase: LVC68_06285.

Further reactions
  (S)-Malate <=> Pyruvate + CO2. (S)-Malate + NADP+ <=> Pyruvate + CO2 + NADPH + H+ (R00216, EC 1.1.1.40). Catalysed by malate dehydrogenase (oxaloacetate-decarboxylating)(NADP+): LVC68_12870, LVC68_15935.
  Pyruvate <=> Phosphoenolpyruvate. ATP + Pyruvate + H2O <=> AMP + Phosphoenolpyruvate + Orthophosphate (R00199, EC 2.7.9.2). Catalysed by pyruvate, water dikinase: ppsA (LVC68_12490).
  Phosphoenolpyruvate => Pyruvate. ATP + Pyruvate <=> ADP + Phosphoenolpyruvate (R00200, EC 2.7.1.40). Catalysed by pyruvate kinase: pyk (LVC68_16320).
  Acetyl phosphate => Acetate. Acetyl phosphate + H2O <=> Acetate + Orthophosphate (R00317, EC 3.6.1.7). Catalysed by acylphosphatase: LVC68_16825.
  Acetate <=> Acetyl adenylate. ATP + Acetate <=> Diphosphate + Acetyl adenylate (R00316, EC 6.2.1.1). Catalysed by acetyl-CoA synthetase: LVC68_07545, acs (LVC68_12930).
  Acetyl adenylate <=> Acetyl-CoA. Acetyl adenylate + CoA <=> AMP + Acetyl-CoA (R00236, EC 6.2.1.1). Catalysed by acetyl-CoA synthetase: LVC68_07545, acs.
  Acetyl-CoA => Acetoacetyl-CoA. 2 Acetyl-CoA <=> CoA + Acetoacetyl-CoA (R00238, EC 2.3.1.9). Catalysed by acetyl-CoA C-acetyltransferase: LVC68_02865, LVC68_04920, LVC68_06420, LVC68_06660, LVC68_09090, LVC68_14755.
  Acetyl-CoA => (S)-Malate. (S)-Malate + CoA <=> Acetyl-CoA + H2O + Glyoxylate (R00472, EC 2.3.3.9). Catalysed by malate synthase: LVC68_01505.
  Acetyl-CoA => Malonyl-CoA. ATP + Acetyl-CoA + HCO3- <=> ADP + Orthophosphate + Malonyl-CoA (R00742, EC 6.4.1.2). Catalysed by acetyl-CoA carboxylase, biotin carboxylase subunit: accC (LVC68_03180); acetyl-CoA carboxylase carboxyl transferase subunit alpha: LVC68_10460; acetyl-CoA carboxylase carboxyl transferase subunit beta: accD (LVC68_11690); acetyl-CoA carboxylase biotin carboxyl carrier protein: accB (LVC68_03175); acetyl-CoA/propionyl-CoA/long-chain acyl-CoA carboxylase, biotin carboxylase, biotin carboxyl carrier protein: LVC68_04735.
  Acetyl-CoA => alpha-Isopropylmalate. alpha-Isopropylmalate + CoA <=> Acetyl-CoA + 3-Methyl-2-oxobutanoic acid + H2O (R01213, EC 2.3.3.13). Catalysed by 2-isopropylmalate synthase: leuA (LVC68_07150), LVC68_07155.
  (R)-Lactate => Pyruvate. (R)-Lactate + 2 Ferricytochrome c <=> Pyruvate + 2 Ferrocytochrome c + 2 H+ (R00197, EC 1.1.2.4). Catalysed by D-lactate dehydrogenase (cytochrome): LVC68_16590.
  Phosphoenolpyruvate => Pyruvate. Nucleoside triphosphate + Pyruvate <=> NDP + Phosphoenolpyruvate (R02320, EC 2.7.1.40). Catalysed by pyruvate kinase: pyk.
  Oxaloacetate <=> Phosphoenolpyruvate. GTP + Oxaloacetate <=> GDP + Phosphoenolpyruvate + CO2 (R00431, EC 4.1.1.32). Catalysed by phosphoenolpyruvate carboxykinase (GTP): LVC68_16730.
  Oxaloacetate <=> Phosphoenolpyruvate. ITP + Oxaloacetate <=> IDP + Phosphoenolpyruvate + CO2 (R00726, EC 4.1.1.32). Catalysed by phosphoenolpyruvate carboxykinase (GTP): LVC68_16730.
  (S)-Malate <=> Fumarate. (S)-Malate <=> Fumarate + H2O (R01082, EC 4.2.1.2). Catalysed by fumarate hydratase, class I: LVC68_12960; fumarate hydratase, class II: fumC (LVC68_12955).
  (S)-Lactate => Pyruvate. (S)-Lactate + 2 Ferricytochrome c <=> Pyruvate + 2 Ferrocytochrome c + 2 H+ (R00196, EC 1.1.2.3). Catalysed by L-lactate dehydrogenase (cytochrome): LVC68_03750, LVC68_11965.
  Acetaldehyde <=> Acetyl-CoA. Acetaldehyde + CoA + NAD+ <=> Acetyl-CoA + NADH + H+ (R00228, EC 1.2.1.10). Catalysed by acetaldehyde/propanal dehydrogenase: LVC68_01010.
  Acetaldehyde <=> Acetate. Acetaldehyde + NAD+ + H2O <=> Acetate + NADH + H+ (R00710, EC 1.2.1.3). Catalysed by aldehyde dehydrogenase (NAD+): LVC68_07075.
  Acetaldehyde <=> Acetate. Acetaldehyde + NADP+ + H2O <=> Acetate + NADPH + H+ (R00711, EC 1.2.1.-). Catalysed by aldehyde dehydrogenase: LVC68_02740.
  Ethanol <=> Acetaldehyde. Ethanol + NAD+ <=> Acetaldehyde + NADH + H+ (R00754, EC 1.1.1.1). Catalysed by S-(hydroxymethyl)glutathione dehydrogenase / alcohol dehydrogenase: LVC68_06245; alcohol dehydrogenase, propanol-preferring: LVC68_08075.
  (R)-S-Lactoylglutathione => (R)-Lactate. (R)-S-Lactoylglutathione + H2O <=> Glutathione + (R)-Lactate (R01736, EC 3.1.2.6). Catalysed by hydroxyacylglutathione hydrolase: LVC68_01050, gloB (LVC68_07630).
  (R)-Lactaldehyde <=> Methylglyoxal. (R)-Lactaldehyde + NAD+ <=> Methylglyoxal + NADH + H+ (R02527, EC 1.1.1.79). Catalysed by glyoxylate/hydroxypyruvate reductase: LVC68_02775.
  (R)-S-Lactoylglutathione <=> Methylglyoxal. (R)-S-Lactoylglutathione <=> Glutathione + Methylglyoxal (R02530, EC 4.4.1.5). Catalysed by lactoylglutathione lyase: gloA (LVC68_08675), LVC68_08785.

Other genes on the map
  LVC68_09395: D-glycerate dehydrogenase [K00090; EC 1.1.1.79, 1.1.1.81, 1.1.1.215]

Modules complete in this genome
  Phosphate acetyltransferase-acetate kinase pathway, acetyl-CoA => acetate (M00579)
  CAM (Crassulacean acid metabolism), dark (M00168)
  Pyruvate oxidation, pyruvate => acetyl-CoA (M00307)
